# Lipopolysaccharide biosynthesis - Bradyrhizobium betae
KEGG pathway bbet00540
Organism: Bradyrhizobium betae (Prokaryotes > Bacteria > Alphaproteobacteria > Bradyrhizobium)
Projected from a reference pathway through KEGG orthologs, so not all of it need apply to this organism.
Class: Metabolism > Glycan biosynthesis and metabolism

[KDO2-lipid A biosynthesis, Raetz pathway, LpxL-LpxM type (module M00060, partly present)]
(1) UDP-N-acetyl-alpha-D-glucosamine => UDP-3-O-(3-hydroxytetradecanoyl)-N-acetylglucosamine. (3R)-3-Hydroxytetradecanoyl-[acyl-carrier protein] + UDP-N-acetyl-alpha-D-glucosamine <=> Acyl-carrier protein + UDP-3-O-(3-hydroxytetradecanoyl)-N-acetylglucosamine (R04567, EC 2.3.1.129). Catalysed by UDP-N-acetylglucosamine acyltransferase: lpxA (F8237_31500).
(2) UDP-3-O-(3-hydroxytetradecanoyl)-N-acetylglucosamine => UDP-3-O-(3-hydroxytetradecanoyl)-D-glucosamine. UDP-3-O-(3-hydroxytetradecanoyl)-N-acetylglucosamine + H2O <=> UDP-3-O-(3-hydroxytetradecanoyl)-D-glucosamine + Acetate (R04587, EC 3.5.1.108). Catalysed by UDP-3-O-[3-hydroxymyristoyl] N-acetylglucosamine deacetylase: F8237_23775.
(3) UDP-3-O-(3-hydroxytetradecanoyl)-D-glucosamine => UDP-2,3-bis(3-hydroxytetradecanoyl)glucosamine. UDP-3-O-(3-hydroxytetradecanoyl)-D-glucosamine + (3R)-3-Hydroxytetradecanoyl-[acyl-carrier protein] <=> UDP-2,3-bis(3-hydroxytetradecanoyl)glucosamine + Acyl-carrier protein (R04550, EC 2.3.1.191). Catalysed by UDP-3-O-[3-hydroxymyristoyl] glucosamine N-acyltransferase: lpxD (F8237_31485).
(4) UDP-2,3-bis(3-hydroxytetradecanoyl)glucosamine => Lipid X. UDP-2,3-bis(3-hydroxytetradecanoyl)glucosamine + H2O <=> UMP + Lipid X (R04549, EC 3.6.1.54). Catalysed by UDP-2,3-diacylglucosamine hydrolase: F8237_31505.
(5) UDP-2,3-bis(3-hydroxytetradecanoyl)glucosamine + Lipid X => Lipid A disaccharide. UDP-2,3-bis(3-hydroxytetradecanoyl)glucosamine + Lipid X <=> UDP + Lipid A disaccharide (R04606, EC 2.4.1.182). Catalysed by lipid-A-disaccharide synthase: lpxB (F8237_31510).
(6) Lipid A disaccharide => 2,3,2'3'-Tetrakis(3-hydroxytetradecanoyl)-D-glucosaminyl-1,6-beta-D-glucosamine 1,4'-bisphosphate. ATP + Lipid A disaccharide <=> ADP + 2,3,2'3'-Tetrakis(3-hydroxytetradecanoyl)-D-glucosaminyl-1,6-beta-D-glucosamine 1,4'-bisphosphate (R04657, EC 2.7.1.130). Catalysed by tetraacyldisaccharide 4'-kinase: F8237_10265.
(7) 2,3,2'3'-Tetrakis(3-hydroxytetradecanoyl)-D-glucosaminyl-1,6-beta-D-glucosamine 1,4'-bisphosphate => 3-Deoxy-D-manno-octulosonyl-lipid IV(A). 2,3,2'3'-Tetrakis(3-hydroxytetradecanoyl)-D-glucosaminyl-1,6-beta-D-glucosamine 1,4'-bisphosphate + CMP-3-deoxy-D-manno-octulosonate <=> 3-Deoxy-D-manno-octulosonyl-lipid IV(A) + CMP (R04658, EC 2.4.99.12). Catalysed by 3-deoxy-D-manno-octulosonic-acid transferase: F8237_10270.
(8) 3-Deoxy-D-manno-octulosonyl-lipid IV(A) => KDO2-lipid IVA. 3-Deoxy-D-manno-octulosonyl-lipid IV(A) + CMP-3-deoxy-D-manno-octulosonate <=> KDO2-lipid IVA + CMP (R05074, EC 2.4.99.13). Catalysed by 3-deoxy-D-manno-octulosonic-acid transferase: F8237_10270.
(9) KDO2-lipid IVA => Lauroyl-KDO2-lipid IV(A). Dodecanoyl-[acyl-carrier protein] + KDO2-lipid IVA <=> Lauroyl-KDO2-lipid IV(A) + Acyl-carrier protein (R05146, EC 2.3.1.241). Catalysed by Kdo2-lipid IVA lauroyltransferase/acyltransferase: F8237_03205.
(10) Lauroyl-KDO2-lipid IV(A) => KDO2-lipid A. Reaction R05075. No gene is listed for this step.

[Further reactions]
KDO2-lipid A => (S)-2-Hydroxymyristate-modified lipid A. KDO2-lipid A + 2-Oxoglutarate + Oxygen <=> (S)-2-Hydroxymyristate-modified lipid A + Succinate + CO2 (R12210, EC 1.14.11.-). Catalysed by beta-hydroxylase: F8237_26630.
Octadecanoyl-[acyl-carrier protein] + H. pylori KDO2-lipid IVA <=> Stearoyl-KDO2-lipid IVA + Acyl-carrier protein (R12193, EC 2.3.1.-). Catalysed by Kdo2-lipid IVA lauroyltransferase/acyltransferase: F8237_03205.
3-Deoxy-D-manno-octulosonyl-lipid IV(A) + CMP-3-deoxy-D-manno-octulosonate <=> Di[3-deoxy-D-manno-octulosonyl]-lipid IV(A) + CMP (R06285, EC 2.4.99.13). Catalysed by 3-deoxy-D-manno-octulosonic-acid transferase: F8237_10270.

[Other genes on the map]
waaF (F8237_26720): lipopolysaccharide heptosyltransferase II [K02843; EC 2.4.99.24]
